Succinyl-CoA degradation in Aspergillus puulaauensis

Class: Ketone metabolism. Proteins placed by automatic annotation (unreviewed entries).

Sub-pathway: acetoacetyl-CoA from succinyl-CoA
Step 1 of 1: 3-oxoacid CoA-transferase (EC 2.8.3.5). Genes: APUU_40344S (A0A7R7XLV1), APUU_41046A (A0A7R7XNT8), APUU_50276A (A0A7R7XQ29)
  a 3-oxo acid + succinyl-CoA = a 3-oxoacyl-CoA + succinate [RHEA:24564]
